# Protein homeostasis > ubiquitin-proteasome system > ubiquitin-fold protein conjugation > MUB conjugation > conjugation E2 protein

Organism: Davidia involucrata
Source: MapMan bin assignment (PLAZA 5.0)

Genes assigned to this bin (11):
Dinv12287, Dinv14103, Dinv16958, Dinv19648, Dinv25358, Dinv28345, Dinv28745, Dinv32551, Dinv38867, Dinv40906, Dinv41941

Identifier: 19.2.2.5.2
Parent bin: Protein homeostasis > ubiquitin-proteasome system > ubiquitin-fold protein conjugation > MUB conjugation
